# Protein homeostasis > proteolysis > metallopeptidase activities > aminopeptidase activities > M20-class IAA-amino acid hydrolase

Organism: Cucumis sativus L.
Source: MapMan bin assignment (PLAZA 5.0)

Genes assigned to this bin (7):
CsaV3_1G040020, CsaV3_3G037600, CsaV3_3G037610, CsaV3_3G044080, CsaV3_5G031900, CsaV3_6G034390, CsaV3_6G040920

Identifier: 19.4.5.6.6
Parent bin: Protein homeostasis > proteolysis > metallopeptidase activities > aminopeptidase activities
